EIF5A hypusination in Polyporus arcularius HHB13444

Class: Protein modification. Proteins placed by automatic annotation (unreviewed entries).

Member: deoxyhypusine monooxygenase (EC 1.14.99.29). Genes: LIA1 (K466DRAFT_667510, A0A5C3NWR5)
  [eIF5A protein]-deoxyhypusine + AH2 + O2 = [eIF5A protein]-hypusine + A + H2O [RHEA:14101]
